# Vesicle trafficking > post-Golgi trafficking > vesicle tethering > HOPS/CORVET tethering complexes > component VPS11

Organism: Lonicera japonica
Source: MapMan bin assignment (PLAZA 5.0)

Genes assigned to this bin (2):
- Lj1C792T2
- Lj8A134G73

Identifier: 22.3.4.9.1
Parent bin: Vesicle trafficking > post-Golgi trafficking > vesicle tethering > HOPS/CORVET tethering complexes
